Organism: Rattus norvegicus (translated from human by orthology)
Evidence: text mining, prediction, high-throughput screens or automatic expansion of pathway diagrams; not curated as such by hand

Text-mined or predicted regulation:
Transcription factors without a cited paper, each regulates transcription of [this gene product]: A0A8I5ZMQ8, Fos, Gata2, Spi1, Tal1 [PAZAR, ReMap, DoRothEA confidence B]; A0A8I5ZMT2, A6K4S7, Grhl2, Maff, Q6MG87, Smad3, Tcf12, Tcf7l2, Tead4 [JASPAR, ReMap, DoRothEA confidence C]; A0A8I5ZW83, A0A8I6AMA1, A6HID6, A6HIJ2, A6HL66, A6I0N3, A6IHU9, A6IUK8, A6JDG0, A6JIQ4, A6K7B1, A6KC47, Arid3a, Ascl1, Atf2, Atf3, Batf, Bcl11a, Bhlhe40, Cdx2, Cebpb, Clock, Creb1, Crem, Ebf1, Elf3, Erg, Fosl1, Foxm1, Foxo1, Gata1, Gtf2b, Hnf1b, Irf1, Jun, Jund, Klf6, Lef1, Lhx2, Maf, Max, Mef2a, Mef2c, Meis1, Mitf, Myod1, Nfe2l2, Nfic, Nr1h2, Nr2f6, Nr3c1, Nr4a1, Onecut1, Otx2, Pax5, Pax8, Pdx1, Pgr, Pknox1, Pou4f2, Prox1, Rbpj, Rela, Rxra, Sox11, Sp1, Stat5b, Terf1, Terf2, Twist1, Znf143, Znf750 [ReMap, DoRothEA confidence D]; A6HJ62, A6ILF7, Fosl2, Runx2, Runx3 [HOCOMOCO, ReMap, DoRothEA confidence C]; B0BMU5, Mafg [HOCOMOCO, JASPAR, ReMap, DoRothEA confidence C]; Egr1, Esr1, Ets1, Gata3, Prdm14, Tfap2c [PAZAR, DoRothEA confidence D]; Foxa1 [JASPAR, PAZAR, ReMap, DoRothEA confidence B]; Foxp1, Meis2 [ARACNe-GTEx, ReMap, DoRothEA confidence C]; Hnf4a [HOCOMOCO, PAZAR, DoRothEA confidence C]; Runx1 [HOCOMOCO, JASPAR, PAZAR, ReMap, DoRothEA confidence B]

Target: Tiam2
Identifier: D3ZMS5